A KEGG organism pathway
Organism: Kocuria palustris (Prokaryotes > Bacteria > Actinomycetota > Kocuria)
The steps and any description are KEGG's general ones. This genome's genes are matched to them by orthology.

Reaction sequence 1:
(1) Nitrate => Nitrite. Nitrite + Acceptor + H2O <=> Nitrate + Reduced acceptor (R00798, EC 1.7.99.-). Catalysed by nitrate reductase / nitrite oxidoreductase, alpha subunit: KPaMU14_01195; nitrate reductase / nitrite oxidoreductase, beta subunit: narY (KPaMU14_01200); nitrate reductase gamma subunit: KPaMU14_01210. Alternatively: Nitrate + Hydroquinone <=> Nitrite + Quinone + H2O (R09497, EC 1.7.5.1). Catalysed by nitrate reductase / nitrite oxidoreductase, alpha subunit: KPaMU14_01195; nitrate reductase / nitrite oxidoreductase, beta subunit: narY; nitrate reductase gamma subunit: KPaMU14_01210.
(2) Nitrite => Ammonia. Ammonia + 3 NAD+ + 2 H2O <=> Nitrite + 3 NADH + 3 H+ (R00787, EC 1.7.1.15). Catalysed by nitrite reductase (NADH) large subunit: KPaMU14_09165; nitrite reductase (NADH) small subunit: KPaMU14_09160.

Further reactions:
Ammonia => L-Glutamine. ATP + L-Glutamate + Ammonia <=> ADP + Orthophosphate + L-Glutamine (R00253, EC 6.3.1.2). Catalysed by glutamine synthetase: KPaMU14_07140, KPaMU14_07150, KPaMU14_12385.
L-Glutamate <=> Ammonia. L-Glutamate + NAD+ + H2O <=> 2-Oxoglutarate + Ammonia + NADH + H+ (R00243, EC 1.4.1.2). Catalysed by glutamate dehydrogenase: KPaMU14_01130.
L-Glutamate <=> Ammonia. L-Glutamate + NADP+ + H2O <=> 2-Oxoglutarate + Ammonia + NADPH + H+ (R00248, EC 1.4.1.13, 1.4.1.4). Catalysed by glutamate dehydrogenase (NADP+): KPaMU14_10380; glutamate synthase (NADPH) large chain: KPaMU14_06000; glutamate synthase (NADPH) small chain: gltD (KPaMU14_06005).
L-Glutamine => L-Glutamate. 2 L-Glutamate + NADP+ <=> L-Glutamine + 2-Oxoglutarate + NADPH + H+ (R00114, EC 1.4.1.13). Catalysed by glutamate synthase (NADPH) large chain: KPaMU14_06000; glutamate synthase (NADPH) small chain: gltD.
CO2 => HCO3-. HCO3- + H+ <=> CO2 + H2O (R10092, EC 4.2.1.1). Catalysed by carbonic anhydrase: KPaMU14_09450.
2-Nitropropane => Nitrite. Ethylnitronate + Oxygen + Reduced FMN <=> Acetaldehyde + Nitrite + FMN + H2O (R00025, EC 1.13.12.16). Catalysed by nitronate monooxygenase: KPaMU14_03380.
Formamide => Ammonia + Formate. Formamide + H2O <=> Formate + Ammonia (R00524, EC 3.5.1.49). Catalysed by formamidase: KPaMU14_07450.

Other genes on the map:
KPaMU14_01215: MFS transporter [K02575]

This pathway is Nitrogen metabolism - Kocuria palustris.
KEGG pathway kpl00910
Class: Metabolism > Energy metabolism

Modules complete in this genome:
Dissimilatory nitrate reduction, nitrate => ammonia (M00530)
